Organism: Seonamhaeicola maritimus. Proteins placed by automatic annotation (unreviewed entries).

Sub-pathway: L-glutamate 5-semialdehyde from L-glutamate
Step 1 of 2: glutamate 5-kinase (EC 2.7.2.11). Genes: proB (FUA22_01105, A0A5C7GJP2)
  L-glutamate + ATP = L-glutamyl 5-phosphate + ADP [RHEA:14877]
Step 2 of 2: glutamate-5-semialdehyde dehydrogenase (EC 1.2.1.41). Genes: proA (FUA22_01100, A0A5C7GKH9)
  L-glutamate 5-semialdehyde + phosphate + NADP(+) = L-glutamyl 5-phosphate + NADPH + H(+) [RHEA:19541]

Sub-pathway: L-proline from L-glutamate 5-semialdehyde
Step 1 of 1: pyrroline-5-carboxylate reductase (EC 1.5.1.2). Genes: proC (FUA22_01090, A0A5C7GJF4)
  L-proline + NAD(+) = (S)-1-pyrroline-5-carboxylate + NADH + 2 H(+) [RHEA:14105]
  L-proline + NADP(+) = (S)-1-pyrroline-5-carboxylate + NADPH + 2 H(+) [RHEA:14109]

Not placed at a step:
Other members. Genes: rocD (FUA22_02070, A0A5C7GK46), rocD (FUA22_06000, A0A5C7GMB0)

Pathway: L-proline biosynthesis (amino-acid biosynthesis) in Seonamhaeicola maritimus.
